# RNA biosynthesis > RNA polymerase II-dependent transcription > transcription co-activation > MEDIATOR complex > head module > component MED22

Organism: Marchantia polymorpha
Source: MapMan bin assignment (PLAZA 5.0)

Genes assigned to this bin (1):
- Mapoly0161s0019

Identifier: 15.3.4.4.1.8
Parent bin: RNA biosynthesis > RNA polymerase II-dependent transcription > transcription co-activation > MEDIATOR complex > head module
